Type V secretion system in Corallococcus coralloides DSM 2259

Genome GCF_000255295.1 (Myxococcota); 2 of 4 orthologous groups present.

- FhaC, Two-partner (type Vb) secretion system  protein, HlyB/FhaC/ShlB/HecB family (COG2831): COCOR_RS35470 (WP_014399888.1, 788 aa)
- TamB, Autotransporter translocation and assembly protein TamB (COG2911): COCOR_RS31300 (WP_043322023.1, 1311 aa), COCOR_RS35245 (WP_014399842.1, 1580 aa)
Not found in this genome: Hia (COG5295), EstA (COG5571)
